Lipid IV(A) biosynthesis in Hyphomonas adhaerens MHS-3

Class: Glycolipid biosynthesis. Proteins placed by automatic annotation (unreviewed entries).

Sub-pathway: lipid IV(A) from (3R)-3-hydroxytetradecanoyl-[acyl-carrier-protein] and UDP-N-acetyl-alpha-D-glucosamine
Step 2 of 6: UDP-3-O-acyl-N-acetylglucosamine deacetylase (EC 3.5.1.108). Genes: lpxC (HAD_06560, A0A069E5F0)
  a UDP-3-O-[(3R)-3-hydroxyacyl]-N-acetyl-alpha-D-glucosamine + H2O = a UDP-3-O-[(3R)-3-hydroxyacyl]-alpha-D-glucosamine + acetate [RHEA:67816]
Step 6 of 6: tetraacyldisaccharide 4'-kinase (EC 2.7.1.130). Genes: lpxK (HAD_14522, A0A069E0K0)
  a lipid A disaccharide + ATP = a lipid IVA + ADP + H(+) [RHEA:67840]
